XMP biosynthesis via de novo pathway in Parahaemophilus pittmaniae

Class: Purine metabolism. Proteins placed by automatic annotation (unreviewed entries).

Sub-pathway: XMP from IMP
Step 1 of 1: IMP dehydrogenase (EC 1.1.1.205). Genes: guaB (NCTC13335_01587, A0A377IZV9)
  IMP + NAD(+) + H2O = XMP + NADH + H(+) [RHEA:11708]
